# Cell cycle organisation > mitosis and meiosis > meiotic recombination > DNA strand exchange > RAD51c-XRCC3 accessory DSB repair heterodimer > component RAD51C

Organism: Schrenkiella parvula
Source: MapMan bin assignment (PLAZA 5.0)

Genes assigned to this bin (2):
- Sp4g27300
- SpUn0031_0020

Identifier: 13.3.5.4.3.1
Parent bin: Cell cycle organisation > mitosis and meiosis > meiotic recombination > DNA strand exchange > RAD51c-XRCC3 accessory DSB repair heterodimer
